# ACOXL
Organism: Homo sapiens
Evidence: text mining, prediction, high-throughput screens or automatic expansion of pathway diagrams; not curated as such by hand
Identifier: Q9NUZ1
Protein name: Acyl-coenzyme A oxidase-like protein

Text-mined or predicted regulation:
1. AR (Androgen receptor) regulates transcription of ACOXL [HTRIdb, ReMap, DoRothEA confidence D; PMID 20610535]
2. Transcription factors without a cited paper, each regulates transcription of ACOXL: AHR, ARNT, ASCL1, ATF2, BATF, BCL11A, CBX2, EBF1, GATA2, HOXB13, IRF4, MAFK, MEF2C, MITF, MYB, NANOG, NFKB1, NFKB2, NME2, NR5A2, PAX8, POU2F2, POU4F2, POU5F1, RBPJ, RELB, RUNX1, RUNX3, SIX2, SMAD4, SPI1, TFAP2A, USF1, XBP1, ZNF143 [ReMap, DoRothEA confidence D]; BMAL1, CLOCK [HOCOMOCO, ReMap, DoRothEA confidence C]; CEBPA, E2F1, EGR1, ESR1, ETS1, FOS, GATA3, HNF4A, SOX2, STAT1, TFAP2C, VDR, ZNF263 [PAZAR, DoRothEA confidence D]; CTCF, FOXA1 [PAZAR, ReMap, DoRothEA confidence B]